A KEGG organism pathway
Organism: Pomacea canaliculata (golden apple snail) (Eukaryotes > Animals > other Protostomes > Mollusks)
The steps and any description are KEGG's general ones. This genome's genes are matched to them by orthology.

Reactions
* GA2 => Asialo-GM1. UDP-D-galactose + GA2 <=> UDP + Asialo-GM1 (R05956, EC 2.4.1.62). Catalysed by ganglioside galactosyltransferase: 112569600.
* GM2 => GM1. UDP-D-galactose + GM2 <=> UDP + GM1 (R05941, EC 2.4.1.62). Catalysed by ganglioside galactosyltransferase: 112569600.
* GM1 => GM2. GM1 + H2O <=> GM2 + D-Galactose (R06010, EC 3.2.1.23). Catalysed by beta-galactosidase: 112564118, 112564119.
* GM2 => GM3. GM2 + H2O <=> GM3 + N-Acetyl-D-galactosamine (R06004, EC 3.2.1.52). Catalysed by hexosaminidase: 112571470, 112571424, 112575770, 112553991, 112572779, 112576421.
* GD2 => GD1b. UDP-D-galactose + GD2 <=> UDP + GD1b (R05948, EC 2.4.1.62). Catalysed by ganglioside galactosyltransferase: 112569600.
* GT2 => GT1c. UDP-D-galactose + GT2 <=> UDP + GT1c (R05953, EC 2.4.1.62). Catalysed by ganglioside galactosyltransferase: 112569600.

Other genes on the map
* 112556842: acetyl-coenzyme [K03372; EC 2.3.1.-]

The pathway described above: Glycosphingolipid biosynthesis - ganglio series - Pomacea canaliculata (golden apple snail)
KEGG pathway pcan00604
Class: Metabolism > Glycan biosynthesis and metabolism
